# Allograft rejection - Oryx dammah (scimitar-horned oryx)
KEGG pathway oda05330
Organism: Oryx dammah (scimitar-horned oryx) (Eukaryotes > Animals > Mammals > Artiodactyla)
Projected from a reference pathway through KEGG orthologs, so not all of it need apply to this organism.
Class: Human Diseases > Immune disease

[Interactions and regulation (reference wiring, genes placed by orthology)]
* CD80/CD86 activates CD28.
* FASLG activates FAS.
* CD40LG activates CD40.

[Genes]
* 120859906: granzyme B-like [K01353; EC 3.4.21.79]
* 120860133: mast cell protease 3-like [K01353; EC 3.4.21.79]
* 120860134: mast cell protease 3-like [K01353; EC 3.4.21.79]
* 120861046: mast cell protease 1A-like [K01353; EC 3.4.21.79]
* 120861047: LOW QUALITY PROTEIN: mast cell protease 1A-like [K01353; EC 3.4.21.79]
* 120875326: mast cell protease 1A-like [K01353; EC 3.4.21.79]
* TNF (120870534): tumor necrosis factor [K03156]
* CD40 (120869122): tumor necrosis factor receptor superfamily member 5 [K03160]
* CD40LG (120882294): tumor necrosis factor ligand superfamily member 5 [K03161]
* FASLG (120880243): tumor necrosis factor ligand superfamily member 6 [K04389]
* FAS (120873794): tumor necrosis factor receptor superfamily member 6 [K04390]
* IFNG (120857709): interferon gamma [K04687]
* IL12A (120881582): LOW QUALITY PROTEIN: interleukin-12 subunit alpha [K05406]
* CD80 (120871276): T-lymphocyte activation antigen CD80 [K05412]
* CD86 (120870982): T-lymphocyte activation antigen CD86 isoform X1 [K05413]
* IL12B (120863361): interleukin-12 subunit beta [K05425]
* IL5 (120864746): interleukin-5 [K05428]
* IL2 (120870984): interleukin-2 [K05429]
* IL4 (120864752): interleukin-4 [K05430]
* IL10 (120879937): interleukin-10 [K05443]
* CD28 (120854591): T-cell-specific surface glycoprotein CD28 [K06470]
* 120859564: BOLA class I histocompatibility antigen, alpha chain BL3-7-like [K06751]
* 120860566: BOLA class I histocompatibility antigen, alpha chain BL3-7-like [K06751]
* 120864527: H-2 class I histocompatibility antigen, Q10 alpha chain-like [K06751]
* 120870505: BOLA class I histocompatibility antigen, alpha chain BL3-7-like isoform X1 [K06751]
* 120870511: BOLA class I histocompatibility antigen, alpha chain BL3-7-like isoform X1 [K06751]
* 120870513: BOLA class I histocompatibility antigen, alpha chain BL3-7-like isoform X1 [K06751]
* 120859624: BOLA class I histocompatibility antigen, alpha chain BL3-7-like [K06752]
* 120860003: BOLA class I histocompatibility antigen, alpha chain BL3-7-like [K06752]
* 120860570: SLA class II histocompatibility antigen, DQ haplotype D alpha chain-like [K06752]
* 120869766: DLA class II histocompatibility antigen, DR-1 beta chain-like [K06752]
* 120869857: HLA class II histocompatibility antigen, DM alpha chain [K06752]
* 120869858: HLA class II histocompatibility antigen, DO alpha chain-like [K06752]
* 120869859: HLA class II histocompatibility antigen, DM beta chain [K06752]
* 120869865: HLA class II histocompatibility antigen, DO beta chain isoform X1 [K06752]
* 120869866: rano class II histocompatibility antigen, A beta chain-like [K06752]
* 120869867: SLA class II histocompatibility antigen, DQ haplotype D alpha chain-like [K06752]
* 120869868: DLA class II histocompatibility antigen, DR-1 beta chain-like [K06752]
* 120870613: mamu class II histocompatibility antigen, DR alpha chain [K06752]
* 120870614: DLA class II histocompatibility antigen, DR-1 beta chain-like [K06752]
* 120870615: DLA class II histocompatibility antigen, DR-1 beta chain-like [K06752]
* 120870618: boLa class II histocompatibility antigen, DQB*0101 beta chain isoform X1 [K06752]
* 120870619: SLA class II histocompatibility antigen, DQ haplotype D alpha chain-like [K06752]
* 120870620: HLA class II histocompatibility antigen, DQ alpha 2 chain-like [K06752]
* 120870621: boLa class II histocompatibility antigen, DQB*0101 beta chain-like [K06752]
* PRF1 (120865337): perforin-1 [K07818]
